L-methionine biosynthesis via salvage pathway in Yoonia rosea

Class: Amino-acid biosynthesis. Proteins placed by automatic annotation (unreviewed entries).

Sub-pathway: S-methyl-5-thio-alpha-D-ribose 1-phosphate from S-methyl-5'-thioadenosine (phosphorylase route)
Step 1 of 1: S-methyl-5'-thioadenosine phosphorylase (EC 2.4.2.28). Genes: mtnP (SAMN05421665_3451, A0A1R3XKU3)
  S-methyl-5'-thioadenosine + phosphate = 5-(methylsulfanyl)-alpha-D-ribose 1-phosphate + adenine [RHEA:11852]
